Organism: Pararobbsia alpina. Proteins placed by automatic annotation (unreviewed entries).

Member: glutathione gamma-glutamate hydrolase (EC 3.4.19.13); gamma-glutamyltransferase (EC 2.3.2.2). Genes: ggt_2 (LMG28138_02252, A0A6S7B481)
  glutathione + H2O = L-cysteinylglycine + L-glutamate [RHEA:28807]
  an S-substituted glutathione + H2O = an S-substituted L-cysteinylglycine + L-glutamate [RHEA:59468]
  an N-terminal (5-L-glutamyl)-[peptide] + an alpha-amino acid = 5-L-glutamyl amino acid + an N-terminal L-alpha-aminoacyl-[peptide] [RHEA:23904]
Member: glutathione gamma-glutamate hydrolase (EC 3.4.19.13); gamma-glutamyltransferase (EC 2.3.2.2). Genes: ggt_1 (LMG28138_01415, A0A6S7B7F2)
  an S-substituted glutathione + H2O = an S-substituted L-cysteinylglycine + L-glutamate [RHEA:59468]
  glutathione + H2O = L-cysteinylglycine + L-glutamate [RHEA:28807]
  an N-terminal (5-L-glutamyl)-[peptide] + an alpha-amino acid = 5-L-glutamyl amino acid + an N-terminal L-alpha-aminoacyl-[peptide] [RHEA:23904]

Pathway: glutathione metabolism (sulfur metabolism) in Pararobbsia alpina.
